EMBL GEMs Thiohalorhabdus denitrificans HL 19, a genome-scale metabolic model of Thiohalorhabdus denitrificans HL 19: subsystems with one or two reactions
The model file names no subsystems; reactions are grouped by the subsystem or pathway that their identifiers have in BiGG, VMH, KEGG or MetaCyc, so a group may be only a fragment of its pathway.

Lipids
- Acetyl-CoA + Decanoyl CoA <-> 3-Oxododecanoyl-CoA + CoA in the cytosol. Acetyl CoA C acyltransferase  decanoyl CoA (EC 2.3.1.16), no gene assigned.
- NAD+ + Decanoyl CoA <-> Trans-Dec-2-enoyl-CoA + H+ + NADH in the cytosol. Acyl CoA dehydrogenase  decanoyl CoA (EC 1.1.1, 1.3.99.3), no gene assigned.

Nucleotides
- DAMP + DATP <-> 2 DADP in the cytosol. Adenylate kinase (d form), encoded by WP_074471391.1.
- ATP + H+ + Sulfate -> Adenosine 5'-phosphosulfate + Diphosphate in the cytosol. Sulfate adenylyltransferase (EC 2.7.7.4), encoded by WP_054964752.1.

Purine synthesis
- Adenosine + GTP -> AMP + GDP + H+ in the cytosol. Adenosine kinase, encoded by WP_054966508.1.
- Adenosine + DGTP -> AMP + DGDP + H+ in the cytosol. Adenosine kinase, encoded by WP_054966508.1.

IMP Biosynthesis
- 5-amino-1-(5-phospho-D-ribosyl)imidazole + CO2 <-> 5-amino-1-(5-phospho-D-ribosyl)imidazole-4-carboxylate + H+ in the cytosol. Phosphoribosylaminoimidazole carboxylase (EC 4.1.1.21), encoded by WP_054966911.1 and WP_054966912.1.

Amino Acid Metabolism
- L-Alanine + H2O + NAD+ -> H+ + NADH + Ammonium + Pyruvate in the cytosol. L-alanine dehydrogenase (EC 1.4.1.1), encoded by WP_054966374.1.
- N2-Acetyl-L-ornithine + L-Glutamate <-> N-Acetyl-L-glutamate + Ornithine in the cytosol. Ornithine transacetylase (EC 2.3.1.35), encoded by WP_054966478.1.

Stickland Reaction
- 2-Oxoglutarate + D-Alanine <-> D-Glutamate + Pyruvate in the cytosol. D-alanine transaminase (EC 2.6.1.21), encoded by WP_054965648.1.

Glycerolipid metabolism
- D-Glyceraldehyde + H+ + NADPH -> Glycerol + NADP+ in the cytosol. Alcohol dehydrogenase  glycerol  NADP (EC 1.1.1.72), encoded by WP_054965149.1.

Purine metabolism
- Allantoin [extracellular space] + H+ [extracellular space] <-> Allantoin [cytosol] + H+ [cytosol]. Allantoin transport in via proton symport, no gene assigned.
- ATP + Deoxyadenosine -> ADP + DAMP + H+ in the cytosol. Deoxyadenosine kinase (EC 2.7.1.76), no gene assigned.

Putative Transporters
- Cyanate [extracellular space] + H+ [extracellular space] -> Cyanate [cytosol] + H+ [cytosol]. Cyanate transport via proton symport, no gene assigned.
- H+ [extracellular space] + Phenylpropanoate [extracellular space] <-> H+ [cytosol] + Phenylpropanoate [cytosol]. 3-phenylpropionate transport via proton symport, reversible, encoded by WP_082432987.1.

Membrane bioenergetics
- 4 H+ [cytosol] + 0.5 O2 [cytosol] + Menaquinol 7 [cytosol] -> H2O [cytosol] + 4 H+ [extracellular space] + Menaquinone 7 [cytosol]. Menauinol oxidase  72 protons, no gene assigned.
- H+ + NADH + Menaquinone 7 -> NAD+ + Menaquinol 7 in the cytosol. NADH dehydrogenase  Menaquinone 7  no proton, encoded by WP_054967102.1.

Folate biosynthesis
- Dihydroneopterin -> Glycolaldehyde + 2 Amino 4 hydroxy 6 hydroxymethyl 7 8 dihydropteridine in the cytosol. Dihydroneopterin aldolase, no gene assigned.
- 4-Aminobenzoate + 2 Amino 4 hydroxy 6 hydroxymethyl 7 8 dihydropteridine -> Dihydropteroate + H2O in the cytosol. Dihydropteroate synthase, encoded by WP_054964711.1.

Riboflavin metabolism
- GTP + 3 H2O -> Formate + 2 H+ + Diphosphate + 2 5 Diamino 6 hydroxy 4 5 phosphoribosylamino pyrimidine in the cytosol. GTP cyclohydrolase II, no gene assigned.
- H+ + H2O + 2 5 Diamino 6 hydroxy 4 5 phosphoribosylamino pyrimidine -> 5-Amino-6-(5'-phosphoribosylamino)uracil + Ammonium in the cytosol. Diaminohydroxyphosphoribosylaminopyrimidine deaminase, encoded by WP_082432892.1.

Fatty acid activation
- ATP + CoA + Hexadecanoate (n-C16:0) -> AMP + Palmitoyl-CoA (n-C16:0CoA) + Diphosphate in the cytosol. Fatty acid  CoA ligase  hexadecanoate (EC 6.2.1.3), encoded by WP_082433026.1.

Fatty Acid Metabolism
- ATP + 9 CoA + 7 FAD + 8 H2O + 8 NAD+ + Octadecenoate (n-C18:1) -> 9 Acetyl-CoA + AMP + 7 FADH2 + 8 H+ + 8 NADH + Diphosphate in the cytosol. FAO10, no gene assigned.
- ATP + 9 CoA + 8 FAD + 8 H2O + 8 NAD+ + Octadecanoate (n-C18:0) -> 9 Acetyl-CoA + AMP + 8 FADH2 + 8 H+ + 8 NADH + Diphosphate in the cytosol. Fatty acid oxidation (octadecanoate), no gene assigned.

Fructose and mannose metabolism
- D-Fructose 1-phosphate <-> Dihydroxyacetone phosphate + D-Glyceraldehyde in the cytosol. D Fructose 1 phosphate D glyceraldehyde 3 phosphate lyase (EC 4.1.2.13), encoded by WP_054965070.1 or WP_054967094.1.
- GTP + H+ + D-Mannose 1-phosphate -> GDP-D-mannose + Diphosphate in the cytosol. Mannose 1 phosphate guanylyltransferase (EC 2.7.7.13), encoded by WP_054964972.1.

Galactose metabolism
- Alpha-D-Galactose 1-phosphate + H+ + UTP <-> Diphosphate + UDPgalactose in the cytosol. Galactose 1 phosphate uridylyltransferase (EC 2.7.7.64), no gene assigned.

Glycine, serine and threonine metabolism
- Glycine + H+ + Lipoylprotein -> CO2 + S Aminomethyldihydrolipoylprotein in the cytosol. Glycine-cleavage complex (EC 1.4.4.2), encoded by WP_054964859.1 and WP_054966509.1 and WP_054966510.1 and WP_054966812.1.

One carbon pool by folate
- 5,6,7,8-Tetrahydrofolate + S Aminomethyldihydrolipoylprotein -> 5,10-Methylenetetrahydrofolate + Ammonium + Dihydrolipolprotein in the cytosol. Glycine cleavage complex (EC 2.1.2.10), no gene assigned.

Membrane Metabolism
- 5 L Glutamyl L alanine -> L-Alanine + 5-Oxoproline in the cytosol. GGLUCT2, no gene assigned.

Glyoxylate Metabolism
- Glyoxylate + H+ + NADH -> Glycolate + NAD+ in the cytosol. Glycolate dehydrogenase (NAD) (EC 1.1.1.79), encoded by WP_054965433.1.

Glyoxylate and dicarboxylate metabolism
- Glycolate + O2 -> Glyoxylate + Hydrogen peroxide in the cytosol. Glycolate oxidase (EC 1.1.3.15), encoded by WP_054965398.1 or (WP_054965084.1 and WP_054965085.1 and WP_054965086.1).

Calvin cycle/Pentose phosphate pathway
- (R)-S-Lactoylglutathione <-> Reduced glutathione + Methylglyoxal in the cytosol. Glyoxalase I; Ni-dependent (EC 4.4.1.5), encoded by WP_054965636.1.
- ATP + D-Ribulose 5-phosphate -> ADP + H+ + D-Ribulose 1,5-bisphosphate in the cytosol. Phosphoribulokinase (EC 2.7.1.19), no gene assigned.

Other Amino Acid Metabolism
- L-Alanine + Reduced glutathione -> Cys-Gly + 5 L Glutamyl L alanine in the cytosol. G glutamyltransferase (EC 2.3.2.2), encoded by WP_054966465.1.

Butanoate metabolism
- CO2 + H2O <-> H+ + Bicarbonate in the cytosol. HCO3 equilibration reaction (EC 4.2.1.1), encoded by WP_054965079.1 or WP_054966913.1 (can also be spontaneous).

Channel-type facilitator
- Potassium [cytosol] + H+ [extracellular space] -> H+ [cytosol] + Potassium [extracellular space]. Potassium transport out via proton antiport, encoded by WP_054965580.1 or WP_054965581.1 or WP_054965582.1 or WP_054965583.1 or WP_054965584.1.

Starch and sucrose metabolism
- H2O + Maltose -> 2 D-Glucose in the cytosol. Alpha glucosidase (EC 3.2.1.20), encoded by WP_054966070.1.

Carbohydrates and related molecules
- 2-Methylcitrate <-> Methylisocitrate in the cytosol. Methyl cis aconitase, no gene assigned.

Polyprenyl Metabolism
- 2-C-methyl-D-erythritol 2,4-cyclodiphosphate + H+ -> 1-hydroxy-2-methyl-2-(E)-butenyl 4-diphosphate + H2O in the cytosol. 2C-methyl-D-erythritol 2,4 cyclodiphosphate dehydratase, encoded by WP_054965853.1.

Inositol phosphate metabolism
- D-Glucose 6-phosphate -> 1D-myo-Inositol 1-phosphate in the cytosol. Myo Inositol 1 phosphate synthase (EC 5.5.1.4), encoded by WP_054966234.1.

Nicotinate and nicotinamide metabolism
- H+ + Nicotinate + 5-Phospho-alpha-D-ribose 1-diphosphate -> Nicotinate D-ribonucleotide + Diphosphate in the cytosol. NAPRTase (EC 2.4.2.11), encoded by WP_054966348.1.

Other
- H+ + Ammonia <-> Ammonium in the cytosol. Ammomnium proton dissociation, spontaneous (no gene).

Biomass and maintenance functions
- ATP + H2O -> ADP + H+ + Phosphate in the cytosol. Nucleoside-triphosphatase (ATP) (EC 3.6.4.9), encoded by WP_054964712.1 or WP_054964720.1.
- ATP + H2O -> ADP + H+ + Phosphate in the cytosol. ATP maintenance requirement (EC 3.6.1.15, 3.6.1.3, 3.6.1.5), spontaneous (no gene).

Nitrite metabolism
- Nitrate + Reduced thioredoxin -> H2O + Nitrite + Oxidized thioredoxin in the cytosol. NTRARz, encoded by WP_054966296.1.

Arabinogalactan biosynthesis
- DTDP-L-rhamnose + Undecaprenyl diphospho N-acetyl-glucosamine -> DTDP + H+ + Rhamanosyl-N-acetylglucosamyl-undecaprenyl diphosphate in the cytosol. Rhamnosyltransferase (LPS O16 antigen biosynthesis), no gene assigned.

Glutathione metabolism
- ATP + 2 H2O + 5-Oxoproline -> ADP + L-Glutamate + H+ + Phosphate in the cytosol. 5-Oxoproline amidohydrolase (ATP-hydrolysing) (ir) (EC 3.5.2.9), encoded by WP_054965535.1 or WP_082432843.1.

Aromatic Acid Breakdown
- Phenylacetic acid [extracellular space] <-> Phenylacetic acid [periplasm]. Phenylacetic acid transport via outer membrane porin, encoded by WP_054965531.1.

Gluconeogenesis
- H+ + Pyruvate + Lipoamide -> CO2 + S-Acetyldihydrolipoamide in the cytosol. Pyruvate dehydrogenase (lipoamide) (EC 1.2.4.1), encoded by WP_054964859.1 or WP_054966587.1.
- CoA + S-Acetyldihydrolipoamide <-> Acetyl-CoA + Dihydrolipoamide in the cytosol. Pyruvate dehydrogenase (dihydrolipoamide) reversible (EC 2.3.1.12), no gene assigned.

TCA cycle
- NAD+ + Dihydrolipoamide -> H+ + NADH + Lipoamide in the cytosol. Pyruvate dehydrogenase (dihydrolipoamide dehydrogenase) reversible (EC 1.8.1.4), encoded by WP_054964859.1 or WP_054964868.1 or WP_054966588.1.

Respiration
- ATP + Diphosphate -> ADP + Inorganic triphosphate in the cytosol. Polyphosphate kinase, encoded by WP_054965430.1.

Nucleotides and nucleic acids
- ATP + 2-(Formamido)-N1-(5-phospho-D-ribosyl)acetamidine -> ADP + 5-amino-1-(5-phospho-D-ribosyl)imidazole + H+ + Phosphate in the cytosol. Phosphoribosylaminoimidazole synthetase (EC 6.3.3.1), encoded by WP_054965043.1.

Amino acids and related molecules
- H+ + H2O + 1-(5-Phosphoribosyl)-AMP -> 1-(5-Phosphoribosyl)-5-[(5-phosphoribosylamino)methylideneamino]imidazole-4-carboxamide in the cytosol. Phosphoribosyl AMP cyclohydrolase (EC 3.5.4.19), encoded by WP_054965597.1.
- O-Succinyl-L-homoserine + Methanethiol -> H+ + L-Methionine + Succinate in the cytosol. O succinylhomoserine lyase  methanethiol (EC 4.2.99.9), no gene assigned.

Alternate Carbon source
- H2O + Raffinose -> D-Fructose + Melibiose in the periplasm. Raffinose hydrolase (EC 3.2.1.26), no gene assigned.

Carbon fixation
- O2 + D-Ribulose 1,5-bisphosphate -> 2-Phosphoglycolate + 3-Phospho-D-glycerate + 2 H+ in the cytosol. Ribulose-bisphosphate carboxylase (EC 4.1.1.39), encoded by WP_054966538.1 and WP_054967076.1.

Pentose and glucuronate interconversions
- H+ [extracellular space] + Ribitol [extracellular space] -> H+ [cytosol] + Ribitol [cytosol]. Ribitol transport in via proton symporter, no gene assigned.
- NAD+ + Ribitol <-> H+ + NADH + D-Ribulose in the cytosol. Ribitol dehydrogenase (EC 1.1.1.56), no gene assigned.

Glycogen and sucrose metabolism
- D-Fructose 6-phosphate + UDPglucose -> H+ + Sucrose 6-phosphate + UDP in the cytosol. Sucrose phosphate synthase (EC 2.4.1.14), encoded by WP_054966075.1.
- H2O + Sucrose 6-phosphate -> Phosphate + Sucrose in the cytosol. Sucrose-phosphate phosphatase (EC 3.1.3.24), encoded by WP_054964973.1.

Alanine, aspartate and glutamate metabolism
- Pyruvate + L-Serine <-> L-Alanine + Hydroxypyruvate in the cytosol. Serine-pyruvate aminotransferase (EC 2.6.1.51), no gene assigned.

Oxidoreduction of electron transfer metabolites
- H+ + NADPH + Succinyl-CoA <-> CoA + NADP+ + Succinic semialdehyde in the cytosol. Succinyl-coA reductase (NADPH) (EC 1.2.1.76), no gene assigned.

FUM transport
- Succinate [cytosol] + Fumarate [extracellular space] <-> Fumarate [cytosol] + Succinate [extracellular space]. Succinate:fumarate antiporter, no gene assigned.

Cofactor and Prosthetic Group Metabolism
- Hydrogen peroxide + Reduced thioredoxin -> 2 H2O + Oxidized thioredoxin in the cytosol. Hydrogen peroxide reductase (thioredoxin) (EC 1.11.1.16), encoded by (WP_054965239.1 and WP_054966028.1) or (WP_054966028.1 and WP_054967047.1).

Thiamine metabolism
- H2O + Thiamin -> 4-Amino-5-hydroxymethyl-2-methylpyrimidine + 4-Methyl-5-(2-hydroxyethyl)-thiazole + H+ in the cytosol. Thiaminase (EC 3.5.99.2), no gene assigned.

Tryptophan metabolism
- 2-Oxoglutarate + L-Tryptophan <-> L-Glutamate + Indolepyruvate in the cytosol. Tryptophan transaminase (EC 2.6.1.27), encoded by WP_054966766.1 or WP_054966993.1.

UREA CYCLE
- 2 H+ + H2O + Urea -> CO2 + 2 Ammonium in the cytosol. Urease (EC 3.5.1.5), encoded by (WP_054965935.1 and WP_054965936.1 and WP_054965937.1) or (WP_054965934.1 and WP_054965935.1 and WP_054965936.1 and WP_054965937.1 and WP_054965938.1 and WP_054965939.1 and WP_054965940.1).

Transport, ABC system
- ATP [cytosol] + H2O [cytosol] + Urea [periplasm] -> ADP [cytosol] + H+ [cytosol] + Phosphate [cytosol] + Urea [cytosol]. Urea transport via ABC system (periplasm), encoded by WP_054965942.1 and WP_054965943.1 and WP_054965944.1 and WP_074471302.1 and WP_082432936.1.

Aromatic Compounds Degradation, Toluene Pathway
- H+ + NADH + O2 + Toluene -> H2O + NAD+ + Benzyl alcohol in the cytosol. Toluene monooxygenase  pWW0 (EC 1.14.13, 1.14.13.), no gene assigned.